# Protein translocation > peroxisome > importomer translocation system > receptor monoubiquitination system > ubiquitin ligase component Pex12

Organism: Glycine max
Source: MapMan bin assignment (PLAZA 5.0)

Genes assigned to this bin (2):
- LOC100814145 (peroxisome biogenesis protein 12)
- LOC100804330 (peroxisome biogenesis protein 12)

Identifier: 23.4.1.3.2
Parent bin: Protein translocation > peroxisome > importomer translocation system > receptor monoubiquitination system
